Sterol biosynthesis

Organism: Phoenix dactylifera
Source: Plant Reactome R-PDA-1119370; GO: sterol biosynthetic process (GO:0016126)

Inferred computationally, by protein orthology, from the curated rice pathway; names of forms and residue numbers follow that pathway's proteins.

Part of: Secondary metabolism

Steps, following the curated links (steps without a link are placed after those that make their inputs):

1. Farnesyl-diphosphate farnesyltransferase
Reaction: FAPP => PPi + PSQPP
Location: cytosol
Catalysed by: PDK_30s805141g009, obsolete farnesyl-diphosphate farnesyltransferase activity (EC 2.5.1.21)
Where:
  FAPP = 2-trans,6-trans-farnesyl diphosphate(3-)
  PSQPP = presqualene diphosphate
Followed by: step 2

2. presqualene diphosphate+NAD(P)H->squalene+NAD(P)++diphosphate
Reaction: PSQPP + NAD(P)H => SQNE + NAD(P)+ + PPi
Location: cytosol
Catalysed by: PDK_30s805141g009, obsolete farnesyl-diphosphate farnesyltransferase activity (EC 2.5.1.21)
Where:
  NAD(P)H = any of NADH, NADPH
  SQNE = squalene
  NAD(P)+ = any of NAD+, NADP+

3. Cycloartenol synthase
Reaction: SQOX => cycloartenol
Location: cytosol
Catalysed by: Homologues of cycloartenol synthase (LOC_OS11G18340.1), cycloartenol synthase activity (EC 5.4.99.8)
Where:
  SQOX = (S)-2,3-epoxysqualene
  Homologues of cycloartenol synthase (LOC_OS11G18340.1) = any of PDK_30s1111891g002, PDK_30s924221g001
Followed by: step 4

4. S-adenosyl-L-methionine+cycloartenol->S-adenosyl-L-homocysteine+24-methylenecycloartenol
Reaction: AdoMet + cycloartenol => AdoHcy + 24-methylenecycloartenol
Location: cytosol
Catalysed by: Homologues of cycloartenol-C-24-methyltransferase 1 (LOC_OS07G10600.1), sterol 24-C-methyltransferase activity (EC 2.1.1.41)
Where:
  AdoMet = S-adenosyl-L-methionine zwitterion
  AdoHcy = S-adenosyl-L-homocysteine zwitterion
  Homologues of cycloartenol-C-24-methyltransferase 1 (LOC_OS07G10600.1) = any of PDK_30s669941g001, PDK_30s65509693g001, PDK_30s1133111g001, PDK_30s1116851g001

5. 4alpha-methylfecosterol->24-methylenelophenol
Reaction: 4alpha-methylfecosterol => 24-methylenelophenol
Location: cytosol
Catalysed by: PDK_30s924911g001, cholestenol delta-isomerase activity (EC 5.3.3.5)
Where:
  24-methylenelophenol = 24-methylidenelophenol
Followed by: step 6

6. 24-methylenesterol C-methyltransferase
Reaction: 24-methylenelophenol + AdoMet => 24-ethylidenelophenol + AdoHcy
Location: cytosol
Catalysed by: PDK_30s1200071g001, 24-methylenesterol C-methyltransferase activity (EC 2.1.1.143)
Where:
  24-ethylidenelophenol = (Z)-24-ethylidenelophenol

7. Cycloeucalenol cycloisomerase
Reaction: cycloeucalenol => obtusifoliol
Location: cytosol
Catalysed by: PDK_30s867271g008, cycloeucalenol cycloisomerase activity (EC 5.5.1.9)

Genes (10): PDK_30s1111891g002, PDK_30s1116851g001, PDK_30s1133111g001, PDK_30s1200071g001, PDK_30s65509693g001, PDK_30s669941g001, PDK_30s805141g009, PDK_30s867271g008, PDK_30s924221g001, PDK_30s924911g001